MapMan bin: Lipid metabolism > fatty acid biosynthesis > plastidial fatty acid synthase (ptFAS) system > ketoacyl-ACP reductase (KAR)
Species: Solanum lycopersicum
Database: MapMan bin assignment (PLAZA 5.0)
Identifier: 5.1.4.4
Parent bin: Lipid metabolism > fatty acid biosynthesis > plastidial fatty acid synthase (ptFAS) system

Genes assigned to this bin (2):
- LOC101255205 (3-oxoacyl-[acyl-carrier-protein] reductase 4)
- LOC101260342 (3-oxoacyl-[acyl-carrier-protein] reductase 4-like)
